Lipids in Chitiniphilus shinanonensis DSM 23277
Subsystem of EMBL GEMs Chitiniphilus shinanonensis DSM 23277, a genome-scale metabolic model of Chitiniphilus shinanonensis DSM 23277. It holds 5 reactions and 3 genes.
The model file names no subsystems; reactions are grouped by the subsystem or pathway that their identifiers have in BiGG, VMH, KEGG or MetaCyc, so a group may be only a fragment of its pathway.

1. Acetyl CoA C acyltransferase  decanoyl CoA (ACACT5r_1), EC 2.3.1.16
   Acetyl-CoA + Decanoyl CoA <-> 3-Oxododecanoyl-CoA + CoA  (cytosol)
   Genes: WP_018747905.1

2. Acetyl CoA C acyltransferase  dodecanoyl CoA (ACACT6r_1)
   Acetyl-CoA + Dodecanoyl CoA n C120CoA <-> 3-Oxotetradecanoyl-CoA + CoA  (cytosol)
   Genes: WP_018747905.1

3. Acyl CoA dehydrogenase  2 methylbutnoyl CoA (ACOAD20), EC 1.3.99.2
   O2 + 2 2-Methylbutanoyl-CoA -> 2 H2O + 2 Trans-2-Methylbut-2-enoyl-CoA  (cytosol)
   Genes: WP_018746418.1 or WP_018747575.1

4. Acyl CoA dehydrogenase  decanoyl CoA (ACOAD4_1), EC 1.1.1, 1.3.99.3
   NAD+ + Decanoyl CoA <-> Trans-Dec-2-enoyl-CoA + H+ + NADH  (cytosol)
   Genes: WP_018746418.1

5. Acyl CoA dehydrogenase  dodecanoyl CoA (ACOAD5_1)
   NAD+ + Dodecanoyl CoA n C120CoA <-> H+ + NADH + Trans Dodec 2 enoyl CoA  (cytosol)
   Genes: WP_018746418.1

Genes: WP_018747905.1, WP_018746418.1, WP_018747575.1